Lipoic acid metabolism - Anaerocolumna sedimenticola
KEGG pathway anr00785
Organism: Anaerocolumna sedimenticola (Prokaryotes > Bacteria > Clostridia > Anaerocolumna)
The steps and any description are KEGG's general ones. This genome's genes are matched to them by orthology.
Class: Metabolism > Metabolism of cofactors and vitamins

[Glycine cleavage system (module M00621, complete in this genome)]
(1) Glycine + Lipoylprotein <=> [Protein]-S8-aminomethyldihydrolipoyllysine + CO2 (R03425, EC 1.4.4.2). Catalysed by glycine cleavage system P protein (glycine dehydrogenase) subunit 1: Ana3638_14170; glycine cleavage system P protein (glycine dehydrogenase) subunit 2: Ana3638_14175.
(2) [Protein]-S8-aminomethyldihydrolipoyllysine + Tetrahydrofolate <=> Dihydrolipoylprotein + 5,10-Methylenetetrahydrofolate + Ammonia (R04125, EC 2.1.2.10). Catalysed by glycine cleavage system T protein (aminomethyltransferase): gcvT (Ana3638_14160).
(3) Dihydrolipoylprotein <=> Lipoylprotein. Dihydrolipoylprotein + NAD+ <=> Lipoylprotein + NADH + H+ (R03815, EC 1.8.1.4). Catalysed by dihydrolipoyl dehydrogenase: lpdA (Ana3638_14185).
(4) From the substrate of step 2: Glycine + Tetrahydrofolate => Ammonia + 5,10-Methylenetetrahydrofolate. Glycine + Tetrahydrofolate + NAD+ <=> 5,10-Methylenetetrahydrofolate + Ammonia + CO2 + NADH + H+ (R01221, EC 1.4.1.27). Catalysed by glycine cleavage system P protein (glycine dehydrogenase) subunit 1: Ana3638_14170; glycine cleavage system P protein (glycine dehydrogenase) subunit 2: Ana3638_14175; dihydrolipoyl dehydrogenase: lpdA; glycine cleavage system T protein (aminomethyltransferase): gcvT; glycine cleavage system H protein: gcvH (Ana3638_14165).

[Further reactions]
  Enzyme N6-(dihydrolipoyl)lysine <=> Enzyme N6-(lipoyl)lysine. Enzyme N6-(dihydrolipoyl)lysine + NAD+ <=> Enzyme N6-(lipoyl)lysine + NADH + H+ (R07618, EC 1.8.1.4). Catalysed by dihydrolipoyl dehydrogenase: lpdA.
  (R)-Lipoate => Lipoyl-AMP. ATP + (R)-Lipoate <=> Diphosphate + Lipoyl-AMP (R07770, EC 6.3.1.20). Catalysed by lipoate---protein ligase: Ana3638_14180.
  Octanoic acid => [Lipoyl-carrier protein E2]-N6-octanoyl-L-lysine. ATP + Octanoic acid + Lipoyl-carrier protein E2 <=> [Lipoyl-carrier protein E2]-N6-octanoyl-L-lysine + AMP + Diphosphate (R12429, EC 6.3.1.20). Catalysed by lipoate---protein ligase: Ana3638_14180.
  (R)-Lipoate => Lipoylprotein. ATP + (R)-Lipoate + Glycine cleavage system H <=> Lipoylprotein + AMP + Diphosphate (R12433, EC 6.3.1.20). Catalysed by lipoate---protein ligase: Ana3638_14180.
  Dihydrolipoate => Dihydrolipoyl-AMP. ATP + Dihydrolipoate <=> Dihydrolipoyl-AMP + Diphosphate (R12434). Catalysed by lipoate---protein ligase: Ana3638_14180.
  (R)-Lipoate => Enzyme N6-(lipoyl)lysine. ATP + (R)-Lipoate + Lipoyl-carrier protein E2 <=> Enzyme N6-(lipoyl)lysine + AMP + Diphosphate (R12449, EC 6.3.1.20). Catalysed by lipoate---protein ligase: Ana3638_14180.

[Modules complete in this genome]
  Glycine cleavage system (M00621)
  Pyruvate oxidation, pyruvate => acetyl-CoA (M00307)
